Glycerol degradation via glycerol kinase pathway in Pseudomonas berkeleyensis

Class: Polyol metabolism. Proteins placed by automatic annotation (unreviewed entries).

Sub-pathway: sn-glycerol 3-phosphate from glycerol
Step 1 of 1: glycerol kinase (EC 2.7.1.30). Genes: glpK (HS968_19545, A0A7G5DKD4)
  glycerol + ATP = sn-glycerol 3-phosphate + ADP + H(+) [RHEA:21644]
